# Vitamin B6 metabolism - Dipodomys ordii (Ord's kangaroo rat)
KEGG pathway dord00750
Organism: Dipodomys ordii (Ord's kangaroo rat) (Eukaryotes > Animals > Mammals > Rodents)
The steps and any description are KEGG's general ones. This genome's genes are matched to them by orthology.
Class: Metabolism > Metabolism of cofactors and vitamins

[Reactions]
2-Oxo-3-hydroxy-4-phosphobutanoate <=> O-Phospho-4-hydroxy-L-threonine. O-Phospho-4-hydroxy-L-threonine + 2-Oxoglutarate <=> 2-Oxo-3-hydroxy-4-phosphobutanoate + L-Glutamate (R05085, EC 2.6.1.52). Catalysed by phosphoserine aminotransferase: Psat1 (105987188).
Pyridoxine phosphate => Pyridoxal phosphate. Pyridoxine phosphate + Oxygen <=> Hydrogen peroxide + Pyridoxal phosphate (R00278, EC 1.4.3.5). Catalysed by pyridoxamine 5'-phosphate oxidase: Pnpo (106003125).
Pyridoxal => Pyridoxal phosphate. ATP + Pyridoxal <=> ADP + Pyridoxal phosphate (R00174, EC 2.7.1.35). Catalysed by pyridoxine kinase: Pdxk (105993963).
Pyridoxal phosphate => Pyridoxal. Pyridoxal phosphate + H2O <=> Pyridoxal + Orthophosphate (R00173, EC 3.1.3.74). Catalysed by pyridoxal phosphatase: Pdxp (105992004); pyridoxal phosphate phosphatase PHOSPHO2: Phospho2 (105993667).
Pyridoxal => 4-Pyridoxate. Pyridoxal + Oxygen + H2O <=> 4-Pyridoxate + Hydrogen peroxide (R01709, EC 1.2.3.1). Catalysed by aldehyde oxidase: Aox1 (105981417), 105983958, 105984047, 105997286.
Pyridoxine <=> Pyridoxal. Pyridoxine + Oxygen <=> Pyridoxal + Hydrogen peroxide (R01711, EC 1.4.3.5). Catalysed by pyridoxamine 5'-phosphate oxidase: Pnpo.
Pyridoxine => Pyridoxine phosphate. ATP + Pyridoxine <=> ADP + Pyridoxine phosphate (R01909, EC 2.7.1.35). Catalysed by pyridoxine kinase: Pdxk.
Pyridoxine phosphate => Pyridoxine. Pyridoxine + Orthophosphate <=> Pyridoxine phosphate + H2O (R01911, EC 3.1.3.74). Catalysed by pyridoxal phosphatase: Pdxp; pyridoxal phosphate phosphatase PHOSPHO2: Phospho2.
Pyridoxamine phosphate => Pyridoxal phosphate. Pyridoxamine phosphate + H2O + Oxygen <=> Pyridoxal phosphate + Ammonia + Hydrogen peroxide (R00277, EC 1.4.3.5). Catalysed by pyridoxamine 5'-phosphate oxidase: Pnpo.
Pyridoxamine <=> Pyridoxal. Pyridoxamine + H2O + Oxygen <=> Pyridoxal + Ammonia + Hydrogen peroxide (R01710, EC 1.4.3.5). Catalysed by pyridoxamine 5'-phosphate oxidase: Pnpo.
Pyridoxamine => Pyridoxamine phosphate. ATP + Pyridoxamine <=> ADP + Pyridoxamine phosphate (R02493, EC 2.7.1.35). Catalysed by pyridoxine kinase: Pdxk.
Pyridoxamine phosphate => Pyridoxamine. Pyridoxamine + Orthophosphate <=> Pyridoxamine phosphate + H2O (R02494, EC 3.1.3.74). Catalysed by pyridoxal phosphatase: Pdxp; pyridoxal phosphate phosphatase PHOSPHO2: Phospho2.
